# Fructose and mannose metabolism - Phyllostomus discolor (pale spear-nosed bat)
KEGG pathway pdic00051
Organism: Phyllostomus discolor (pale spear-nosed bat) (Eukaryotes > Animals > Mammals > Chiroptera)
The steps and any description are KEGG's general ones. This genome's genes are matched to them by orthology.
Class: Metabolism > Carbohydrate metabolism

## GDP-Man biosynthesis, Man => GDP-Man (module M01015, complete in this genome)
1) D-Mannose => D-Mannose 6-phosphate. ATP + D-Mannose <=> ADP + D-Mannose 6-phosphate (R01326, EC 2.7.1.1). Catalysed by hexokinase: HK1 (114496129), HKDC1 (114496733), HK2 (114499758), HK3 (114509614).
2) D-Mannose 6-phosphate <=> D-Mannose 1-phosphate (R01818, EC 5.4.2.8). Catalysed by phosphomannomutase: PMM2 (114505228), PMM1 (114513206).
3) D-Mannose 1-phosphate => GDP-mannose. GTP + D-Mannose 1-phosphate <=> Diphosphate + GDP-mannose (R00885, EC 2.7.7.13). Catalysed by mannose-1-phosphate guanylyltransferase: GMPPA (114495491), GMPPB (114501421).

## GDP-L-Fuc biosynthesis, GDP-Man => GDP-L-Fuc (module M01016, complete in this genome)
1) GDP-mannose => GDP-4-dehydro-6-deoxy-D-mannose. GDP-mannose <=> GDP-4-dehydro-6-deoxy-D-mannose + H2O (R00888, EC 4.2.1.47). Catalysed by GDPmannose 4,6-dehydratase: GMDS (114496320).
2) GDP-4-dehydro-6-deoxy-D-mannose => GDP-L-fucose. GDP-L-fucose + NADP+ <=> GDP-4-dehydro-6-deoxy-D-mannose + NADPH + H+ (R05692, EC 1.1.1.271). Catalysed by GDP-L-fucose synthase: GFUS (114514574).

## Further reactions
  D-Fructose 6-phosphate <=> D-Mannose 6-phosphate. D-Mannose 6-phosphate <=> D-Fructose 6-phosphate (R00772, EC 5.3.1.8). Catalysed by mannose-6-phosphate isomerase: MPI (114492521).
  D-Fructose => D-Fructose 6-phosphate. ATP + D-Fructose <=> ADP + D-Fructose 6-phosphate (R00760, EC 2.7.1.1). Catalysed by hexokinase: HK1, HKDC1, HK2, HK3.
  D-Fructose 6-phosphate => D-Fructose 1,6-bisphosphate. ATP + D-Fructose 6-phosphate <=> ADP + D-Fructose 1,6-bisphosphate (R00756, EC 2.7.1.11). Catalysed by 6-phosphofructokinase 1: PFKL (114490783), PFKP (114492584), PFKM (114512726).
  D-Fructose 1,6-bisphosphate => D-Fructose 6-phosphate. D-Fructose 1,6-bisphosphate + H2O <=> D-Fructose 6-phosphate + Orthophosphate (R00762, EC 3.1.3.11). Catalysed by fructose-1,6-bisphosphatase I: FBP1 (114512571), FBP2 (114512582).
  D-Fructose 1,6-bisphosphate <=> D-Glyceraldehyde 3-phosphate. D-Fructose 1,6-bisphosphate <=> Glycerone phosphate + D-Glyceraldehyde 3-phosphate (R01068, EC 4.1.2.13). Catalysed by fructose-bisphosphate aldolase, class I: ALDOA (114494444), ALDOC (114503027), ALDOB (114512291).
  D-Glyceraldehyde 3-phosphate <=> Glycerone phosphate (R01015, EC 5.3.1.1). Catalysed by triosephosphate isomerase (TIM): TPI1 (114513467).
  beta-D-Fructose 2,6-bisphosphate => D-Fructose 6-phosphate. beta-D-Fructose 2,6-bisphosphate + H2O <=> D-Fructose 6-phosphate + Orthophosphate (R00763, EC 3.1.3.46). Catalysed by 6-phosphofructo-2-kinase / fructose-2,6-biphosphatase 3: PFKFB3 (114492260); fructose-2,6-bisphosphatase: TIGAR (114514041); 6-phosphofructo-2-kinase / fructose-2,6-biphosphatase 1: PFKFB1 (114504846); 6-phosphofructo-2-kinase / fructose-2,6-biphosphatase 2: PFKFB2 (114511831); 6-phosphofructo-2-kinase / fructose-2,6-biphosphatase 4: PFKFB4 (114501538).
  D-Fructose => D-Fructose 1-phosphate. ATP + D-Fructose <=> ADP + D-Fructose 1-phosphate (R00866, EC 2.7.1.3). Catalysed by ketohexokinase: KHK (114500763).
  D-Fructose 1-phosphate <=> Glycerone phosphate + D-Glyceraldehyde (R02568, EC 4.1.2.13). Catalysed by fructose-bisphosphate aldolase, class I: ALDOA, ALDOC, ALDOB.
  D-Glyceraldehyde => D-Glyceraldehyde 3-phosphate. ATP + D-Glyceraldehyde <=> ADP + D-Glyceraldehyde 3-phosphate (R01059, EC 2.7.1.28). Catalysed by triose/dihydroxyacetone kinase / FAD-AMP lyase (cyclizing): TKFC (114500274).
  beta-D-Fructose 2,6-bisphosphate => beta-D-Fructose 6-phosphate. beta-D-Fructose 2,6-bisphosphate + H2O <=> beta-D-Fructose 6-phosphate + Orthophosphate (R02731, EC 3.1.3.46). Catalysed by 6-phosphofructo-2-kinase / fructose-2,6-biphosphatase 3: PFKFB3; fructose-2,6-bisphosphatase: TIGAR.
  D-Sorbitol <=> D-Fructose. D-Sorbitol + NAD+ <=> D-Fructose + NADH + H+ (R00875, EC 1.1.1.14). Catalysed by L-iditol 2-dehydrogenase: SORD (114492942).
  D-Sorbitol <=> alpha-D-Glucose. D-Sorbitol + NADP+ <=> alpha-D-Glucose + NADPH + H+ (R01787, EC 1.1.1.21). Catalysed by aldehyde reductase: AKR1B1 (114507702).
  L-Fucose => L-Fucose 1-phosphate. ATP + L-Fucose <=> ADP + L-Fucose 1-phosphate (R03161, EC 2.7.1.52). Catalysed by fucokinase: FCSK (114515479).
  L-Fucose 1-phosphate <=> GDP-L-fucose. GTP + L-Fucose 1-phosphate <=> Diphosphate + GDP-L-fucose (R01951, EC 2.7.7.30). Catalysed by fucose-1-phosphate guanylyltransferase: FPGT (114496619).
  L-Fucose => L-Fucono-1,5-lactone. L-Fucose + NAD+ <=> L-Fucono-1,5-lactone + NADH + H+ (R08926, EC 1.1.1.122). Catalysed by D-threo-aldose 1-dehydrogenase: HSD17B14 (114511483).
  L-Fuconate => 2-Dehydro-3-deoxy-L-fuconate. L-Fuconate <=> 2-Dehydro-3-deoxy-L-fuconate + H2O (R03688, EC 4.2.1.68). Catalysed by L-fuconate dehydratase: ENOSF1 (114506545).

## Modules complete in this genome
  GDP-L-Fuc biosynthesis, GDP-Man => GDP-L-Fuc (M01016)
  GDP-Man biosynthesis, Man => GDP-Man (M01015)
  GDP-Man biosynthesis, Fru-6P => GDP-Man (M01000)
